MapMan bin: Cell cycle organisation > cell cycle control > cyclin-dependent regulation > cyclin activities > cyclin (CYCD)
Species: Coffea canephora
Database: MapMan bin assignment (PLAZA 5.0)
Identifier: 13.1.1.1.4
Parent bin: Cell cycle organisation > cell cycle control > cyclin-dependent regulation > cyclin activities

Genes assigned to this bin (12):
Cc05_g05930, Cc07_g14300, Cc00_g11820, Cc10_g04890, Cc11_g14290, Cc10_g05720, Cc07_g06410, Cc00_g24520, Cc02_g19960, Cc10_g15620, Cc07_g07010, Cc06_g02330
